MapMan bin: RNA biosynthesis > RNA polymerase II-dependent transcription > RNA polymerase-II assembly and nuclear import > nuclear import factor (GPN1/QQT2)
Species: Lonicera japonica
Database: MapMan bin assignment (PLAZA 5.0)
Identifier: 15.3.1.3
Parent bin: RNA biosynthesis > RNA polymerase II-dependent transcription > RNA polymerase-II assembly and nuclear import

Genes assigned to this bin (3):
- Lj6C561G5
- Lju912A2T64
- Lj6C693T9
